Lipopolysaccharide biosynthesis - Methylobacterium radiodurans
KEGG pathway meti00540
Organism: Methylobacterium radiodurans (Prokaryotes > Bacteria > Alphaproteobacteria > Methylobacterium)
The steps and any description are KEGG's general ones. This genome's genes are matched to them by orthology.
Class: Metabolism > Glycan biosynthesis and metabolism

Lipopolysaccharide (LPS) is the major component of the outer membrane of Gram-negative bacteria consisting of three domains: a hydrophobic anchor called lipid A, a non-repeating core oligosaccharide (OS) and a repetitive glycan polymer called O-antigen or O-polysaccharide (O-PS). The enzymes for the biosynthesis of lipid A are well conserved among Gram-negative bacterial species. The core OS connecting lipid A with O-antigen is divided into inner and outer parts. Five core types, K-12 and R1-R4, are identified in Escherichia coli, with the common inner part composed of Kdo (ketodeoxyoctulosonic acid) and Hep (heptose) residues and the outer part made of various sugar residues. O-antigen is the most variable part used for serotyping of pathogenic Escherichia coli, where about 170 types are known. All three domains are involved in toxicity, pathogenicity, antimicrobial resistance and other activities.

KDO2-lipid A biosynthesis, Raetz pathway, LpxL-LpxM type (module M00060, partly present)
(1) UDP-N-acetyl-alpha-D-glucosamine => UDP-3-O-(3-hydroxytetradecanoyl)-N-acetylglucosamine. (3R)-3-Hydroxytetradecanoyl-[acyl-carrier protein] + UDP-N-acetyl-alpha-D-glucosamine <=> Acyl-carrier protein + UDP-3-O-(3-hydroxytetradecanoyl)-N-acetylglucosamine (R04567, EC 2.3.1.129). Catalysed by UDP-N-acetylglucosamine acyltransferase: DK427_11325.
(2) UDP-3-O-(3-hydroxytetradecanoyl)-N-acetylglucosamine => UDP-3-O-(3-hydroxytetradecanoyl)-D-glucosamine. UDP-3-O-(3-hydroxytetradecanoyl)-N-acetylglucosamine + H2O <=> UDP-3-O-(3-hydroxytetradecanoyl)-D-glucosamine + Acetate (R04587, EC 3.5.1.108). Catalysed by UDP-3-O-[3-hydroxymyristoyl] N-acetylglucosamine deacetylase: DK427_20680, DK427_12880.
(3) UDP-3-O-(3-hydroxytetradecanoyl)-D-glucosamine => UDP-2,3-bis(3-hydroxytetradecanoyl)glucosamine. UDP-3-O-(3-hydroxytetradecanoyl)-D-glucosamine + (3R)-3-Hydroxytetradecanoyl-[acyl-carrier protein] <=> UDP-2,3-bis(3-hydroxytetradecanoyl)glucosamine + Acyl-carrier protein (R04550, EC 2.3.1.191). Catalysed by UDP-3-O-[3-hydroxymyristoyl] glucosamine N-acyltransferase: lpxD (DK427_11315).
(4) UDP-2,3-bis(3-hydroxytetradecanoyl)glucosamine => Lipid X. UDP-2,3-bis(3-hydroxytetradecanoyl)glucosamine + H2O <=> UMP + Lipid X (R04549, EC 3.6.1.54). Catalysed by UDP-2,3-diacylglucosamine hydrolase: DK427_11330.
(5) UDP-2,3-bis(3-hydroxytetradecanoyl)glucosamine + Lipid X => Lipid A disaccharide. UDP-2,3-bis(3-hydroxytetradecanoyl)glucosamine + Lipid X <=> UDP + Lipid A disaccharide (R04606, EC 2.4.1.182). Catalysed by lipid-A-disaccharide synthase: lpxB (DK427_11335).
(6) Lipid A disaccharide => 2,3,2'3'-Tetrakis(3-hydroxytetradecanoyl)-D-glucosaminyl-1,6-beta-D-glucosamine 1,4'-bisphosphate. ATP + Lipid A disaccharide <=> ADP + 2,3,2'3'-Tetrakis(3-hydroxytetradecanoyl)-D-glucosaminyl-1,6-beta-D-glucosamine 1,4'-bisphosphate (R04657, EC 2.7.1.130). Catalysed by tetraacyldisaccharide 4'-kinase: DK427_06100.
(7) 2,3,2'3'-Tetrakis(3-hydroxytetradecanoyl)-D-glucosaminyl-1,6-beta-D-glucosamine 1,4'-bisphosphate => 3-Deoxy-D-manno-octulosonyl-lipid IV(A). 2,3,2'3'-Tetrakis(3-hydroxytetradecanoyl)-D-glucosaminyl-1,6-beta-D-glucosamine 1,4'-bisphosphate + CMP-3-deoxy-D-manno-octulosonate <=> 3-Deoxy-D-manno-octulosonyl-lipid IV(A) + CMP (R04658, EC 2.4.99.12). Catalysed by 3-deoxy-D-manno-octulosonic-acid transferase: DK427_06095.
(8) 3-Deoxy-D-manno-octulosonyl-lipid IV(A) => KDO2-lipid IVA. 3-Deoxy-D-manno-octulosonyl-lipid IV(A) + CMP-3-deoxy-D-manno-octulosonate <=> KDO2-lipid IVA + CMP (R05074, EC 2.4.99.13). Catalysed by 3-deoxy-D-manno-octulosonic-acid transferase: DK427_06095.
(9) KDO2-lipid IVA => Lauroyl-KDO2-lipid IV(A). Dodecanoyl-[acyl-carrier protein] + KDO2-lipid IVA <=> Lauroyl-KDO2-lipid IV(A) + Acyl-carrier protein (R05146, EC 2.3.1.241). Catalysed by Kdo2-lipid IVA lauroyltransferase/acyltransferase: DK427_18690.
(10) Lauroyl-KDO2-lipid IV(A) => KDO2-lipid A. Reaction R05075. No gene is listed for this step.

Further reactions
* Lipid IVB => Deacyl-lipid IVB. Lipid IVB + H2O <=> Deacyl-lipid IVB + (R)-3-Hydroxymyristic acid (R12198, EC 3.1.1.-). Catalysed by lipid A 3-O-deacylase: DK427_11750.
* 2,3,2'3'-Tetrakis(3-hydroxytetradecanoyl)-D-glucosaminyl-1,6-beta-D-glucosamine 1,4'-bisphosphate => Deacyl-lipid IVA. 2,3,2'3'-Tetrakis(3-hydroxytetradecanoyl)-D-glucosaminyl-1,6-beta-D-glucosamine 1,4'-bisphosphate + H2O <=> Deacyl-lipid IVA + (R)-3-Hydroxymyristic acid (R12199, EC 3.1.1.-). Catalysed by lipid A 3-O-deacylase: DK427_11750.
* D-Arabinose 5-phosphate => 3-Deoxy-D-manno-octulosonate 8-phosphate. 3-Deoxy-D-manno-octulosonate 8-phosphate + Orthophosphate <=> Phosphoenolpyruvate + D-Arabinose 5-phosphate + H2O (R03254, EC 2.5.1.55). Catalysed by 2-dehydro-3-deoxyphosphooctonate aldolase (KDO 8-P synthase): DK427_23225.
* 3-Deoxy-D-manno-octulosonate => CMP-3-deoxy-D-manno-octulosonate. CTP + 3-Deoxy-D-manno-octulosonate <=> Diphosphate + CMP-3-deoxy-D-manno-octulosonate (R03351, EC 2.7.7.38). Catalysed by 3-deoxy-manno-octulosonate cytidylyltransferase (CMP-KDO synthetase): DK427_14830.
* Sedoheptulose 7-phosphate <=> D-glycero-beta-D-manno-Heptose 7-phosphate (R05645, EC 5.3.1.28). Catalysed by D-sedoheptulose 7-phosphate isomerase: DK427_00630.
* Sedoheptulose 7-phosphate <=> D-glycero-alpha-D-manno-Heptose 7-phosphate (R09769, EC 5.3.1.28). Catalysed by D-sedoheptulose 7-phosphate isomerase: DK427_00630.
* D-glycero-alpha-D-manno-Heptose 7-phosphate => D-glycero-alpha-D-manno-Heptose 1,7-bisphosphate. D-glycero-alpha-D-manno-Heptose 7-phosphate + ATP <=> D-glycero-alpha-D-manno-Heptose 1,7-bisphosphate + ADP (R09770, EC 2.7.1.168). Catalysed by D-glycero-alpha-D-manno-heptose-7-phosphate kinase: DK427_00615.
* Octadecanoyl-[acyl-carrier protein] + H. pylori KDO2-lipid IVA <=> Stearoyl-KDO2-lipid IVA + Acyl-carrier protein (R12193, EC 2.3.1.-). Catalysed by Kdo2-lipid IVA lauroyltransferase/acyltransferase: DK427_18690.
* D-Arabinose 5-phosphate <=> D-Ribulose 5-phosphate (R01530, EC 5.3.1.13). Catalysed by arabinose-5-phosphate isomerase: DK427_18140.
* 3-Deoxy-D-manno-octulosonyl-lipid IV(A) + CMP-3-deoxy-D-manno-octulosonate <=> Di[3-deoxy-D-manno-octulosonyl]-lipid IV(A) + CMP (R06285, EC 2.4.99.13). Catalysed by 3-deoxy-D-manno-octulosonic-acid transferase: DK427_06095.

Compounds on the reference map, across all species
UDP-N-acetyl-alpha-D-glucosamine; D-Ribulose 5-phosphate; Acyl-carrier protein; D-Arabinose 5-phosphate; 3-Deoxy-D-manno-octulosonate; Octadecanoyl-[acyl-carrier protein]; CMP-3-deoxy-D-manno-octulosonate; 3-Deoxy-D-manno-octulosonate 8-phosphate; UDP-2,3-bis(3-hydroxytetradecanoyl)glucosamine; UDP-3-O-(3-hydroxytetradecanoyl)-N-acetylglucosamine; Lipid X; 2,3,2'3'-Tetrakis(3-hydroxytetradecanoyl)-D-glucosaminyl-1,6-beta-D-glucosamine 1,4'-bisphosphate; Lipid A disaccharide; Dodecanoyl-[acyl-carrier protein]; Sedoheptulose 7-phosphate; Tetradecanoyl-[acp]; UDP-3-O-(3-hydroxytetradecanoyl)-D-glucosamine; 3-Deoxy-D-manno-octulosonyl-lipid IV(A); KDO2-lipid IVA; KDO2-lipid A; Lauroyl-KDO2-lipid IV(A); ADP-D-glycero-beta-D-manno-heptose; ADP-L-glycero-beta-D-manno-heptose; D-glycero-beta-D-manno-Heptose 7-phosphate; D-glycero-beta-D-manno-Heptose 1-phosphate; D-glycero-beta-D-manno-Heptose 1,7-bisphosphate; 4-O-Phospho-alpha-Kdo-(2->6)-lipid IVA; D-glycero-alpha-D-manno-Heptose 7-phosphate; D-glycero-alpha-D-manno-Heptose 1,7-bisphosphate; D-glycero-alpha-D-manno-Heptose 1-phosphate; GDP-D-glycero-alpha-D-manno-heptose; Lipid IIA; alpha-Kdo-(2->4)-alpha-Kdo-(2->6)-[4-P-L-Ara4N]-lipid A; (9Z)-Hexadec-9-enoyl-KDO2-lipid IV(A); KDO2-lipid A 1-diphosphate; PEtN-KDO2-lipid A; KDO2-lipid A 1-(2-aminoethyl diphosphate); KDO2-lipid A 1,4'-bis(2-aminoethyl diphosphate); Lipid IVB; Deacyl-lipid IVB; Deacyl-lipid IVA; H. pylori KDO2-lipid A; Palmitoleoyl-myristoyl-KDO2-lipid A; 3'-O-Deacylated KDO2-lipid A; C16-KDO2-lipid A; 1-Dephospho-KDO2-lipid A; 1-PEtN-KDO2-lipid A; 1-PEtN-KDO-lipid A; 4'-Dephosphorylated 1-PEtN-KDO-lipid A; H. pylori KDO-lipid A; Stearoyl-KDO2-lipid IVA; Lipid IIB; (S)-2-Hydroxymyristate-modified lipid A; H. pylori KDO2-lipid IVA

Related pathways
* Pentose phosphate pathway; Amino sugar and nucleotide sugar metabolism
